Organism: Prunus persica
Source: PlantRegMap
Method: promoter scan with the factor's binding motif, no further support

Genes with the motif in their promoter (514):
Prupe.1G001600, Prupe.1G004100, Prupe.1G016800, Prupe.1G017400, Prupe.1G018600, Prupe.1G022200, Prupe.1G023300, Prupe.1G023900, Prupe.1G024900, Prupe.1G039600, Prupe.1G041200, Prupe.1G044200, Prupe.1G049400, Prupe.1G049600, Prupe.1G052800, Prupe.1G070500, Prupe.1G078600, Prupe.1G091800, Prupe.1G094100, Prupe.1G101000, Prupe.1G105400, Prupe.1G105500, Prupe.1G106400, Prupe.1G118800, Prupe.1G120100,
Prupe.1G125200, Prupe.1G126200, Prupe.1G126600, Prupe.1G133800, Prupe.1G153400, Prupe.1G155200, Prupe.1G158400, Prupe.1G159400, Prupe.1G160000, Prupe.1G162000, Prupe.1G174600, Prupe.1G178500, Prupe.1G183700, Prupe.1G185400, Prupe.1G186000, Prupe.1G189400, Prupe.1G204500, Prupe.1G204600, Prupe.1G205200, Prupe.1G205800, Prupe.1G235700, Prupe.1G237800, Prupe.1G243800, Prupe.1G251400, Prupe.1G255000,
Prupe.1G256100, Prupe.1G262500, Prupe.1G263800, Prupe.1G274500, Prupe.1G279600, Prupe.1G286900, Prupe.1G287400, Prupe.1G289700, Prupe.1G305000, Prupe.1G310300, Prupe.1G320800, Prupe.1G328200, Prupe.1G328400, Prupe.1G336200, Prupe.1G336600, Prupe.1G341700, Prupe.1G346900, Prupe.1G374100, Prupe.1G375200, Prupe.1G381600, Prupe.1G381700, Prupe.1G390700, Prupe.1G395800, Prupe.1G399300, Prupe.1G400100,
Prupe.1G400300, Prupe.1G400900, Prupe.1G401900, Prupe.1G408500, Prupe.1G408600, Prupe.1G413100, Prupe.1G421600, Prupe.1G428700, Prupe.1G428800, Prupe.1G433600, Prupe.1G434400, Prupe.1G434900, Prupe.1G436500, Prupe.1G436800, Prupe.1G439700, Prupe.1G442600, Prupe.1G448000, Prupe.1G453600, Prupe.1G458300, Prupe.1G460500, Prupe.1G464900, Prupe.1G470600, Prupe.1G471600, Prupe.1G473700, Prupe.1G475300,
Prupe.1G484900, Prupe.1G486100, Prupe.1G500400, Prupe.1G518700, Prupe.1G539500, Prupe.1G548400, Prupe.1G553000, Prupe.1G564000, Prupe.1G582100, Prupe.2G008000, Prupe.2G013500, Prupe.2G022700, Prupe.2G023200, Prupe.2G025600, Prupe.2G027100, Prupe.2G041700, Prupe.2G042100, Prupe.2G044100, Prupe.2G051000, Prupe.2G064800, Prupe.2G079600, Prupe.2G097700, Prupe.2G110800, Prupe.2G115000, Prupe.2G123300,
Prupe.2G126400, Prupe.2G127200, Prupe.2G131400, Prupe.2G133600, Prupe.2G135100, Prupe.2G135600, Prupe.2G145600, Prupe.2G146800, Prupe.2G148100, Prupe.2G152600, Prupe.2G156700, Prupe.2G164000, Prupe.2G165500, Prupe.2G168900, Prupe.2G170700, Prupe.2G174500, Prupe.2G174600, Prupe.2G177800, Prupe.2G182500, Prupe.2G186400, Prupe.2G194300, Prupe.2G201300, Prupe.2G202000, Prupe.2G210200, Prupe.2G216300,
Prupe.2G217600, Prupe.2G222200, Prupe.2G228400, Prupe.2G228500, Prupe.2G243200, Prupe.2G246700, Prupe.2G247000, Prupe.2G252100, Prupe.2G256600, Prupe.2G263400, Prupe.2G264200, Prupe.2G265400, Prupe.2G267400, Prupe.2G269000, Prupe.2G276500, Prupe.2G279200, Prupe.2G291200, Prupe.2G293000, Prupe.2G296300, Prupe.2G299600, Prupe.2G309800, Prupe.2G321600, Prupe.2G325100, Prupe.3G003300, Prupe.3G013000,
Prupe.3G015200, Prupe.3G017900, Prupe.3G018700, Prupe.3G021200, Prupe.3G021300, Prupe.3G026100, Prupe.3G027000, Prupe.3G028500, Prupe.3G033300, Prupe.3G040100, Prupe.3G043500, Prupe.3G046800, Prupe.3G054900, Prupe.3G062800, Prupe.3G070100, Prupe.3G076300, Prupe.3G097200, Prupe.3G098100, Prupe.3G098700, Prupe.3G099900, Prupe.3G111200, Prupe.3G118700, Prupe.3G119300, Prupe.3G129900, Prupe.3G139300,
Prupe.3G140100, Prupe.3G144800, Prupe.3G145500, Prupe.3G146600, Prupe.3G147800, Prupe.3G153700, Prupe.3G154800, Prupe.3G160600, Prupe.3G163100, Prupe.3G164900, Prupe.3G165500, Prupe.3G168200, Prupe.3G168300, Prupe.3G171600, Prupe.3G174000, Prupe.3G188600, Prupe.3G190300, Prupe.3G205600, Prupe.3G221000, Prupe.3G231000, Prupe.3G232100, Prupe.3G248800, Prupe.3G252100, Prupe.3G256600, Prupe.3G258600,
Prupe.3G265200, Prupe.3G265300, Prupe.3G270100, Prupe.3G271300, Prupe.3G271400, Prupe.3G276000, Prupe.3G290900, Prupe.3G295500, Prupe.3G302300, Prupe.3G303300, Prupe.3G313000, Prupe.4G003700, Prupe.4G004700, Prupe.4G008600, Prupe.4G020300, Prupe.4G027500, Prupe.4G027900, Prupe.4G031200, Prupe.4G031400, Prupe.4G032000, Prupe.4G034900, Prupe.4G038300, Prupe.4G053400, Prupe.4G060600, Prupe.4G060700,
Prupe.4G060800, Prupe.4G061800, Prupe.4G067600, Prupe.4G073000, Prupe.4G077500, Prupe.4G078600, Prupe.4G084700, Prupe.4G093300, Prupe.4G102100, Prupe.4G107500, Prupe.4G109400, Prupe.4G116800, Prupe.4G126900, Prupe.4G130600, Prupe.4G130700, Prupe.4G144800, Prupe.4G147200, Prupe.4G148900, Prupe.4G154600, Prupe.4G155200, Prupe.4G160900, Prupe.4G162400, Prupe.4G162500, Prupe.4G167900, Prupe.4G175900,
Prupe.4G189500, Prupe.4G190900, Prupe.4G195500, Prupe.4G202100, Prupe.4G210100, Prupe.4G215600, Prupe.4G232900, Prupe.4G239500, Prupe.4G240700, Prupe.4G242800, Prupe.4G251600, Prupe.4G252000, Prupe.4G252300, Prupe.4G258600, Prupe.4G261800, Prupe.4G264600, Prupe.4G265000, Prupe.4G266800, Prupe.4G271200, Prupe.4G276100, Prupe.4G285100, Prupe.4G288800, Prupe.5G001100, Prupe.5G019500, Prupe.5G020000,
Prupe.5G030100, Prupe.5G032400, Prupe.5G037500, Prupe.5G037900, Prupe.5G040200, Prupe.5G041500, Prupe.5G051800, Prupe.5G052700, Prupe.5G057100, Prupe.5G059400, Prupe.5G064500, Prupe.5G065300, Prupe.5G065500, Prupe.5G073200, Prupe.5G082600, Prupe.5G082700, Prupe.5G095300, Prupe.5G097700, Prupe.5G098700, Prupe.5G106100, Prupe.5G113700, Prupe.5G115300, Prupe.5G118400, Prupe.5G120400, Prupe.5G123200,
Prupe.5G124100, Prupe.5G124600, Prupe.5G126300, Prupe.5G127500, Prupe.5G134800, Prupe.5G140700, Prupe.5G147800, Prupe.5G152700, Prupe.5G153300, Prupe.5G159300, Prupe.5G171000, Prupe.5G182800, Prupe.5G188800, Prupe.5G192600, Prupe.5G196200, Prupe.5G210200, Prupe.5G218200, Prupe.5G218300, Prupe.5G221900, Prupe.5G222400, Prupe.5G230300, Prupe.5G237500, Prupe.5G241300, Prupe.6G003200, Prupe.6G003300,
Prupe.6G005800, Prupe.6G007400, Prupe.6G014000, Prupe.6G017700, Prupe.6G027600, Prupe.6G027900, Prupe.6G029600, Prupe.6G033500, Prupe.6G039800, Prupe.6G045400, Prupe.6G052500, Prupe.6G054200, Prupe.6G057000, Prupe.6G061300, Prupe.6G063800, Prupe.6G072100, Prupe.6G072600, Prupe.6G072700, Prupe.6G075300, Prupe.6G078400, Prupe.6G081500, Prupe.6G085700, Prupe.6G086300, Prupe.6G093500, Prupe.6G095900,
Prupe.6G102100, Prupe.6G111500, Prupe.6G112300, Prupe.6G116500, Prupe.6G133400, Prupe.6G136000, Prupe.6G139800, Prupe.6G147800, Prupe.6G149600, Prupe.6G156000, Prupe.6G157600, Prupe.6G165500, Prupe.6G170200, Prupe.6G170300, Prupe.6G175000, Prupe.6G175300, Prupe.6G178800, Prupe.6G189700, Prupe.6G190900, Prupe.6G205400, Prupe.6G212600, Prupe.6G214600, Prupe.6G214800, Prupe.6G227100, Prupe.6G245300,
Prupe.6G275800, Prupe.6G292000, Prupe.6G302500, Prupe.6G303800, Prupe.6G304000, Prupe.6G305200, Prupe.6G307900, Prupe.6G324100, Prupe.6G325500, Prupe.6G326400, Prupe.6G334500, Prupe.6G335000, Prupe.6G336500, Prupe.6G338200, Prupe.6G346200, Prupe.6G346300, Prupe.6G364800, Prupe.7G016000, Prupe.7G031600, Prupe.7G034400, Prupe.7G035200, Prupe.7G040300, Prupe.7G044900, Prupe.7G059600, Prupe.7G059900,
Prupe.7G092300, Prupe.7G103800, Prupe.7G106200, Prupe.7G113200, Prupe.7G119700, Prupe.7G120200, Prupe.7G126800, Prupe.7G132600, Prupe.7G136800, Prupe.7G136900, Prupe.7G138800, Prupe.7G146200, Prupe.7G148300, Prupe.7G148500, Prupe.7G150100, Prupe.7G153000, Prupe.7G164400, Prupe.7G167500, Prupe.7G173000, Prupe.7G175900, Prupe.7G182600, Prupe.7G191600, Prupe.7G191700, Prupe.7G191900, Prupe.7G192600,
Prupe.7G194900, Prupe.7G197800, Prupe.7G201400, Prupe.7G212600, Prupe.7G219100, Prupe.7G230900, Prupe.7G239400, Prupe.7G251300, Prupe.7G253700, Prupe.7G253800, Prupe.7G263700, Prupe.7G267000, Prupe.8G001400, Prupe.8G004700, Prupe.8G014600, Prupe.8G014900, Prupe.8G016200, Prupe.8G025100, Prupe.8G030600, Prupe.8G035100, Prupe.8G035200, Prupe.8G036400, Prupe.8G040100, Prupe.8G057900, Prupe.8G063500,
Prupe.8G064200, Prupe.8G064600, Prupe.8G071500, Prupe.8G080300, Prupe.8G081000, Prupe.8G084400, Prupe.8G084500, Prupe.8G088100, Prupe.8G096100, Prupe.8G097400, Prupe.8G101700, Prupe.8G106200, Prupe.8G106900, Prupe.8G107900, Prupe.8G108700, Prupe.8G119800, Prupe.8G120400, Prupe.8G120500, Prupe.8G121900, Prupe.8G141200, Prupe.8G142400, Prupe.8G151800, Prupe.8G178000, Prupe.8G179400, Prupe.8G180700,
Prupe.8G182700, Prupe.8G193300, Prupe.8G209400, Prupe.8G240700, Prupe.8G241500, Prupe.8G243400, Prupe.8G252000, Prupe.8G252900, Prupe.8G255700, Prupe.8G264000, Prupe.8G267000, Prupe.8G270400, Prupe.I001800, Prupe.I002500

Regulon: Prupe.4G053300 targets
